Organism: Trifolium pratense
Source: MapMan bin assignment (PLAZA 5.0)

Genes assigned to this bin (10):
TPR.G10431, TPR.G15844, TPR.G1687, TPR.G23127, TPR.G28801, TPR.G32506, TPR.G34287, TPR.G3497, TPR.G35218, TPR.G5928

MapMan bin: Cell cycle organisation > DNA replication > telomere replication > telomeric dsDNA-binding protein
Identifier: 13.2.5.3
Parent bin: Cell cycle organisation > DNA replication > telomere replication
